Coenzyme A biosynthesis in Pseudonocardia thermophila

Class: Cofactor biosynthesis. Proteins placed by automatic annotation (unreviewed entries).

Sub-pathway: CoA from (R)-pantothenate
Step 1 of 5: pantothenate kinase (EC 2.7.1.33). Genes: coaA (SAMN05443637_101301, A0A1M6NK97), coaX (SAMN05443637_110159, A0A1M6ULN1)
  (R)-pantothenate + ATP = (R)-4'-phosphopantothenate + ADP + H(+) [RHEA:16373]
Step 3 of 5: phosphopantothenoylcysteine decarboxylase (EC 4.1.1.36); phosphopantothenate--cysteine ligase (CTP) (EC 6.3.2.5). Genes: coaBC (SAMN05443637_101150, A0A1M6NBF1)
  N-[(R)-4-phosphopantothenoyl]-L-cysteine + H(+) = (R)-4'-phosphopantetheine + CO2 [RHEA:16793]
  (R)-4'-phosphopantothenate + L-cysteine + CTP = N-[(R)-4-phosphopantothenoyl]-L-cysteine + CMP + diphosphate + H(+) [RHEA:19397]
Step 4 of 5: pantetheine-phosphate adenylyltransferase (EC 2.7.7.3). Genes: coaD (SAMN05443637_11585, A0A1M6WSW1)
  (R)-4'-phosphopantetheine + ATP + H(+) = 3'-dephospho-CoA + diphosphate [RHEA:19801]
Step 5 of 5: dephospho-CoA kinase (EC 2.7.1.24). Genes: coaE (SAMN05443637_12411, A0A1M6ZJT7)
  3'-dephospho-CoA + ATP = ADP + CoA + H(+) [RHEA:18245]
